# Exopolysaccharide biosynthesis - Bordetella flabilis
KEGG pathway bfz00543
Organism: Bordetella flabilis (Prokaryotes > Bacteria > Betaproteobacteria > Bordetella)
Genes are placed on KEGG's reference pathway by orthology. The organism may not use every step.
Class: Metabolism > Glycan biosynthesis and metabolism

Genes
  BAU07_18625: glycosyl transferase [K03208]
  BAU07_18620: colanic acid biosynthesis acetyltransferase WcaF [K03818; EC 2.3.1.-]
  BAU07_18535: serine acetyltransferase [K00640; EC 2.3.1.30]
